Membrane Lipid Metabolism in Porticoccus hydrocarbonoclasticus MCTG13d
Subsystem of EMBL GEMs Porticoccus hydrocarbonoclasticus MCTG13d, a genome-scale metabolic model of Porticoccus hydrocarbonoclasticus MCTG13d. It holds 50 reactions and 18 genes.
The model file names no subsystems; reactions are grouped by the subsystem or pathway that their identifiers have in BiGG, VMH, KEGG or MetaCyc, so a group may be only a fragment of its pathway.

- Butanoyl-CoA + FAD <-> Crotonoyl-CoA + FADH2 in the cytosol. Acyl-CoA dehydrogenase (butanoyl-CoA) (EC 1.3.99.3), encoded by U740_RS08325 [WP_036860160_1] or U740_RS10395 [WP_036860623_1].
- (S)-3-Hydroxybutanoyl-CoA <-> Crotonoyl-CoA + H2O in the cytosol. 3-hydroxyacyl-CoA dehydratase (3-hydroxybutanoyl-CoA) (EC 4.2.1.55), encoded by U740_RS00325 [WP_036858389_1] or U740_RS02765 [WP_036858795_1] or fadB [WP_036860715_1].
- FAD + Hexanoyl-CoA (n-C6:0CoA) <-> FADH2 + Trans-Hex-2-enoyl-CoA in the cytosol. Acyl-CoA dehydrogenase (hexanoyl-CoA) (EC 1.3.99.3), encoded by U740_RS08325 [WP_036860160_1] or U740_RS10395 [WP_036860623_1].
- (S)-3-Hydroxyhexanoyl-CoA <-> H2O + Trans-Hex-2-enoyl-CoA in the cytosol. 3-hydroxyacyl-CoA dehydratase (3-hydroxyhexanoyl-CoA) (EC 4.2.1.74), encoded by U740_RS00325 [WP_036858389_1] or U740_RS02765 [WP_036858795_1] or fadB [WP_036860715_1].
- FAD + Octanoyl-CoA (n-C8:0CoA) <-> FADH2 + Trans-Oct-2-enoyl-CoA in the cytosol. Acyl-CoA dehydrogenase (octanoyl-CoA) (EC 1.3.99.3), encoded by U740_RS08325 [WP_036860160_1] or U740_RS10395 [WP_036860623_1].
- (S)-3-Hydroxyoctanoyl-CoA <-> H2O + Trans-Oct-2-enoyl-CoA in the cytosol. 3-hydroxyacyl-CoA dehydratase (3-hydroxyoctanoyl-CoA) (EC 4.2.1.74), encoded by U740_RS00325 [WP_036858389_1] or U740_RS02765 [WP_036858795_1] or fadB [WP_036860715_1].
- Dodecanoyl-CoA (n-C12:0CoA) + FAD -> Trans-Dodec-2-enoyl-CoA + FADH2 in the cytosol. Acyl-CoA dehydrogenase (dodecanoyl-CoA) (EC 1.3.99.3), encoded by U740_RS08325 [WP_036860160_1] or U740_RS10395 [WP_036860623_1].
- (S)-3-Hydroxydodecanoyl-CoA <-> Trans-Dodec-2-enoyl-CoA + H2O in the cytosol. 3-hydroxyacyl-CoA dehydratase (3-hydroxydodecanoyl-CoA) (EC 4.2.1.74), encoded by U740_RS00325 [WP_036858389_1] or U740_RS02765 [WP_036858795_1] or fadB [WP_036860715_1].
- FAD + Tetradecanoyl-CoA (n-C14:0CoA) <-> FADH2 + Trans-Tetradec-2-enoyl-CoA in the cytosol. Acyl-CoA dehydrogenase (tetradecanoyl-CoA) (EC 1.3.99.3), encoded by U740_RS08325 [WP_036860160_1] or U740_RS10395 [WP_036860623_1].
- Tetradecenoyl-CoA (n-C14:1CoA) <-> Trans-Tetradec-2-enoyl-CoA in the cytosol. 3-cis-2-trans-enoyl-CoA isomerase (EC 5.3.3.8), encoded by U740_RS02765 [WP_036858795_1] or fadB [WP_036860715_1] or U740_RS03365 [WP_051921170_1].
- (S)-3-Hydroxytetradecanoyl-CoA <-> H2O + Trans-Tetradec-2-enoyl-CoA in the cytosol. 3-hydroxyacyl-CoA dehydratase (3-hydroxytetradecanoyl-CoA) (EC 4.2.1.74), encoded by U740_RS00325 [WP_036858389_1] or U740_RS02765 [WP_036858795_1] or fadB [WP_036860715_1].
- FAD + Stearoyl-CoA (n-C18:0CoA) <-> FADH2 + Trans-Octadec-2-enoyl-CoA in the cytosol. Acyl-CoA dehydrogenase (octadecanoyl-CoA), encoded by U740_RS08325 [WP_036860160_1] or U740_RS10395 [WP_036860623_1].
- Octadecenoyl-CoA (n-C18:1CoA) <-> Trans-Octadec-2-enoyl-CoA in the cytosol. 3-cis-2-trans-enoyl-CoA isomerase (EC 5.3.3.8), encoded by U740_RS02765 [WP_036858795_1] or fadB [WP_036860715_1] or U740_RS03365 [WP_051921170_1].
- (S)-3-Hydroxyoctadecanoyl-CoA <-> H2O + Trans-Octadec-2-enoyl-CoA in the cytosol. 3-hydroxyacyl-CoA dehydratase (3-hydroxyoctadecanoyl-CoA) (EC 4.2.1.134), encoded by U740_RS00325 [WP_036858389_1] or U740_RS02765 [WP_036858795_1] or fadB [WP_036860715_1].
- Hexadecenoyl-CoA (n-C16:1CoA) <-> Trans-Hexadec-2-enoyl-CoA in the cytosol. 3-cis-2-trans-enoyl-CoA isomerase (EC 5.3.3.8), encoded by U740_RS02765 [WP_036858795_1] or fadB [WP_036860715_1] or U740_RS03365 [WP_051921170_1].
- FAD + Palmitoyl-CoA (n-C16:0CoA) <-> FADH2 + Trans-Hexadec-2-enoyl-CoA in the cytosol. Acyl-CoA dehydrogenase (hexadecanoyl-CoA) (EC 1.3.99.3), encoded by U740_RS08325 [WP_036860160_1] or U740_RS10395 [WP_036860623_1].
- (S)-3-Hydroxyhexadecanoyl-CoA <-> H2O + Trans-Hexadec-2-enoyl-CoA in the cytosol. 3-hydroxyacyl-CoA dehydratase (3-hydroxyhexadecanoyl-CoA) (EC 4.2.1.74), encoded by U740_RS00325 [WP_036858389_1] or U740_RS02765 [WP_036858795_1] or fadB [WP_036860715_1].
- 2 Acetyl-CoA <-> Acetoacetyl-CoA + CoA in the cytosol. Acetyl-CoA C-acetyltransferase (EC 2.3.1.9), encoded by U740_RS00330 [WP_036858390_1] or U740_RS11435 [WP_036860842_1].
- Acetoacetyl-CoA + H+ + NADH <-> (S)-3-Hydroxybutanoyl-CoA + NAD+ in the cytosol. 3-hydroxyacyl-CoA dehydrogenase (acetoacetyl-CoA) (EC 1.1.1.35), encoded by U740_RS00325 [WP_036858389_1] or fadB [WP_036860715_1].
- (S)-3-Hydroxybutanoyl-CoA + NAD+ -> Acetoacetyl-CoA + H+ + NADH in the cytosol. 3-hydroxyacyl-CoA dehydrogenase (acetoacetyl-CoA) (EC 1.1.1.35), encoded by U740_RS00325 [WP_036858389_1] or fadB [WP_036860715_1] or U740_RS03365 [WP_051921170_1].
- Acetoacetyl-CoA + CoA -> 2 Acetyl-CoA in the cytosol. 3-ketoacyl-CoA thiolase (EC 2.3.1.9), encoded by U740_RS00330 [WP_036858390_1] or U740_RS04365 [WP_036859262_1] or fadA [WP_036860714_1].
- Acetyl-CoA + Butanoyl-CoA <-> 3-Oxohexanoyl-CoA + CoA in the cytosol. Acetyl-CoA C-acyltransferase (butanoyl-CoA) (r) (EC 2.3.1.9), encoded by U740_RS00330 [WP_036858390_1].
- 3-Oxohexanoyl-CoA + H+ + NADH <-> (S)-3-Hydroxyhexanoyl-CoA + NAD+ in the cytosol. 3-hydroxyacyl-CoA dehydrogenase (3-oxohexanoyl-CoA) (EC 1.1.1.35), encoded by U740_RS00325 [WP_036858389_1] or fadB [WP_036860715_1].
- (S)-3-Hydroxyhexanoyl-CoA + NAD+ -> 3-Oxohexanoyl-CoA + H+ + NADH in the cytosol. 3-hydroxyacyl-CoA dehydrogenase (3-oxohexanoyl-CoA) (EC 1.1.1.35), encoded by U740_RS00325 [WP_036858389_1] or fadB [WP_036860715_1] or U740_RS03365 [WP_051921170_1].
- Acetyl-CoA + Hexanoyl-CoA (n-C6:0CoA) <-> 3-Oxooctanoyl-CoA + CoA in the cytosol. Acetyl-CoA C-acyltransferase (hexanoyl-CoA) (r) (EC 2.3.1.9), encoded by U740_RS00330 [WP_036858390_1].
- 3-Oxooctanoyl-CoA + H+ + NADH <-> (S)-3-Hydroxyoctanoyl-CoA + NAD+ in the cytosol. 3-hydroxyacyl-CoA dehydrogenase (3-oxooctanoyl-CoA) (EC 1.1.1.35), encoded by U740_RS00325 [WP_036858389_1] or fadB [WP_036860715_1].
- (S)-3-Hydroxyoctanoyl-CoA + NAD+ -> 3-Oxooctanoyl-CoA + H+ + NADH in the cytosol. 3-hydroxyacyl-CoA dehydrogenase (3-oxooctanoyl-CoA) (EC 1.1.1.35), encoded by U740_RS00325 [WP_036858389_1] or fadB [WP_036860715_1] or U740_RS03365 [WP_051921170_1].
- Acetyl-CoA + Octanoyl-CoA (n-C8:0CoA) <-> 3-Oxodecanoyl-CoA + CoA in the cytosol. Acetyl-CoA C-acyltransferase (octanoyl-CoA) (r) (EC 2.3.1.9), encoded by U740_RS00330 [WP_036858390_1].
- 3-Oxodecanoyl-CoA + H+ + NADH <-> (S)-3-Hydroxydecanoyl-CoA + NAD+ in the cytosol. 3-hydroxyacyl-CoA dehydrogenase (3-oxodecanoyl-CoA) (EC 1.1.1.35), encoded by U740_RS00325 [WP_036858389_1] or fadB [WP_036860715_1].
- (S)-3-Hydroxydecanoyl-CoA <-> Trans-Dec-2-enoyl-CoA + H2O in the cytosol. 3-hydroxyacyl-CoA dehydratase (3-hydroxydecanoyl-CoA) (EC 4.2.1.74), encoded by U740_RS00325 [WP_036858389_1] or U740_RS02765 [WP_036858795_1] or fadB [WP_036860715_1].
- Decanoyl-CoA (n-C10:0CoA) + FAD <-> Trans-Dec-2-enoyl-CoA + FADH2 in the cytosol. Acyl-CoA dehydrogenase (decanoyl-CoA) (EC 1.3.99.3), encoded by U740_RS08325 [WP_036860160_1] or U740_RS10395 [WP_036860623_1].
- (S)-3-Hydroxydecanoyl-CoA + NAD+ -> 3-Oxodecanoyl-CoA + H+ + NADH in the cytosol. 3-hydroxyacyl-CoA dehydrogenase (3-oxodecanoyl-CoA) (EC 1.1.1.35), encoded by U740_RS00325 [WP_036858389_1] or fadB [WP_036860715_1] or U740_RS03365 [WP_051921170_1].
- Acetyl-CoA + Dodecanoyl-CoA (n-C12:0CoA) <-> 3-Oxotetradecanoyl-CoA + CoA in the cytosol. Acetyl-CoA C-acyltransferase (dodecanoyl-CoA) (r) (EC 2.3.1.9), encoded by U740_RS00330 [WP_036858390_1].
- 3-Oxotetradecanoyl-CoA + H+ + NADH <-> (S)-3-Hydroxytetradecanoyl-CoA + NAD+ in the cytosol. 3-hydroxyacyl-CoA dehydrogenase (3-oxotetradecanoyl-CoA) (EC 1.1.1.35), encoded by U740_RS00325 [WP_036858389_1] or fadB [WP_036860715_1].
- (S)-3-Hydroxytetradecanoyl-CoA + NAD+ -> 3-Oxotetradecanoyl-CoA + H+ + NADH in the cytosol. 3-hydroxyacyl-CoA dehydrogenase (3-oxotetradecanoyl-CoA) (EC 1.1.1.35), encoded by U740_RS00325 [WP_036858389_1] or fadB [WP_036860715_1] or U740_RS03365 [WP_051921170_1].
- Acetyl-CoA + Tetradecanoyl-CoA (n-C14:0CoA) <-> 3-Oxohexadecanoyl-CoA + CoA in the cytosol. Acetyl-CoA C-acyltransferase (tetradecanoyl-CoA) (r) (EC 2.3.1.9), encoded by U740_RS00330 [WP_036858390_1].
- 3-Oxohexadecanoyl-CoA + H+ + NADH <-> (S)-3-Hydroxyhexadecanoyl-CoA + NAD+ in the cytosol. 3-hydroxyacyl-CoA dehydrogenase (3-oxohexadecanoyl-CoA) (EC 1.1.1.35), encoded by U740_RS00325 [WP_036858389_1] or fadB [WP_036860715_1].
- (S)-3-Hydroxyhexadecanoyl-CoA + NAD+ -> 3-Oxohexadecanoyl-CoA + H+ + NADH in the cytosol. 3-hydroxyacyl-CoA dehydrogenase (3-oxohexadecanoyl-CoA) (EC 1.1.1.35), encoded by U740_RS00325 [WP_036858389_1] or fadB [WP_036860715_1] or U740_RS03365 [WP_051921170_1].
- 3-Oxooctadecanoyl-CoA + CoA <-> Acetyl-CoA + Palmitoyl-CoA (n-C16:0CoA) in the cytosol. Acetyl-CoA acyltransferase (hexadecanoyl-CoA), (r), encoded by U740_RS00330 [WP_036858390_1].
- Acetyl-CoA + ATP + Bicarbonate -> ADP + H+ + Malonyl-CoA + Phosphate in the cytosol. Acetyl-CoA carboxylase (EC 6.4.1.2), encoded by accC [WP_036859031_1] and accB [WP_036859033_1] and U740_RS07990 [WP_036860108_1] and accD [WP_036860168_1].
- Acyl carrier protein + Malonyl-CoA <-> CoA + Malonyl-[acyl-carrier protein] in the cytosol. Malonyl-CoA-ACP transacylase (EC 2.3.1.86), encoded by fabD [WP_036860148_1] or (fabD [WP_036860148_1] and acpP [WP_036860150_1]).
- Acetoacetyl-ACP + 16 H+ + 5 Malonyl-[acyl-carrier protein] + 11 NADPH -> 5 Acyl carrier protein + 5 CO2 + 6 H2O + 11 NADP+ + Cis-tetradec-7-enoyl-[acyl-carrier protein] (n-C14:1) in the cytosol. Fatty acid biosynthesis (n-C14:1), no gene assigned.
- Acyl carrier protein + Acetyl-CoA <-> Acetyl-ACP + CoA in the cytosol. Acetyl-CoA ACP transacylase (EC 2.3.1.86), encoded by U740_RS03405 [WP_036858970_1] or fabB [WP_036859772_1].
- Acetyl-ACP + H+ + Malonyl-[acyl-carrier protein] -> Acyl carrier protein + Acetoacetyl-ACP + CO2 in the cytosol. Beta-ketoacyl-ACP synthase (EC 2.3.1.86), encoded by U740_RS03405 [WP_036858970_1] or fabB [WP_036859772_1].
- H+ + Malonyl-[acyl-carrier protein] -> Acetyl-ACP + CO2 in the cytosol. Malonyl-ACP decarboxylase (EC 4.1.1.87), encoded by fabB [WP_036859772_1].
- 3-Oxododecanoyl-CoA + CoA -> Acetyl-CoA + Decanoyl-CoA (n-C10:0CoA) in the cytosol. Acetyl-CoA C-acyltransferase (decanoyl-CoA) (r) (EC 2.3.1.9), encoded by U740_RS00330 [WP_036858390_1].
- 3-Oxododecanoyl-CoA + H+ + NADH <-> (S)-3-Hydroxydodecanoyl-CoA + NAD+ in the cytosol. 3-hydroxyacyl-CoA dehydrogenase (3-oxododecanoyl-CoA) (EC 1.1.1.35), encoded by U740_RS00325 [WP_036858389_1] or fadB [WP_036860715_1].
- (S)-3-Hydroxydodecanoyl-CoA + NAD+ -> 3-Oxododecanoyl-CoA + H+ + NADH in the cytosol. 3-hydroxyacyl-CoA dehydrogenase (3-oxododecanoyl-CoA) (EC 1.1.1.35), encoded by U740_RS00325 [WP_036858389_1] or fadB [WP_036860715_1] or U740_RS03365 [WP_051921170_1].
- 3-Oxooctadecanoyl-CoA + H+ + NADH <-> (S)-3-Hydroxyoctadecanoyl-CoA + NAD+ in the cytosol. 3-hydroxyacyl-CoA dehydrogenase (3-oxooctadecanoyl-CoA), peroxisomal (EC 1.1.1.35), encoded by U740_RS00325 [WP_036858389_1] or fadB [WP_036860715_1].
- (S)-3-Hydroxyoctadecanoyl-CoA + NAD+ -> 3-Oxooctadecanoyl-CoA + H+ + NADH in the cytosol. 3-hydroxyacyl-CoA dehydrogenase (3-oxooctadecanoyl-CoA) (EC 1.1.1.35), encoded by U740_RS00325 [WP_036858389_1] or fadB [WP_036860715_1] or U740_RS03365 [WP_051921170_1].

Genes: U740_RS00330, U740_RS11435, accC, accB, U740_RS07990, accD, U740_RS08325, U740_RS10395, U740_RS03405, fabB, U740_RS02765, fadB, U740_RS03365, U740_RS00325, U740_RS04365, fadA, fabD, acpP